Organism: Paraburkholderia piptadeniae. Proteins placed by automatic annotation (unreviewed entries).

Other members. Genes: BN2476_170149 (A0A1N7RTP4)

Pathway: L-methionine biosynthesis via salvage pathway (amino-acid biosynthesis) in Paraburkholderia piptadeniae.
